A KEGG organism pathway
Organism: Loigolactobacillus backii (Prokaryotes > Bacteria > Bacilli > Loigolactobacillus)
Genes are placed on KEGG's reference pathway by orthology. The organism may not use every step.

[Reactions]
* D-Glucose 1-phosphate => UDP-glucose. UTP + D-Glucose 1-phosphate <=> Diphosphate + UDP-glucose (R00289, EC 2.7.7.9). Catalysed by UTP--glucose-1-phosphate uridylyltransferase: AYR52_07415, AYR52_02125.
* D-Ribulose 5-phosphate <=> D-Xylulose 5-phosphate (R01529, EC 5.1.3.1). Catalysed by ribulose-phosphate 3-epimerase: AYR52_03420.

This pathway is Pentose and glucuronate interconversions - Loigolactobacillus backii.
KEGG pathway lbt00040
Class: Metabolism > Carbohydrate metabolism
